Clusters of the STRING functional association network
Organism: Streptococcus cristatus

Mixed, incl. GNAT domain, and Infection with Mycobacterium tuberculosis: KXT70950.1, KXT70951.1, tadA, KXT70544.1, KXT70545.1, KXT70546.1, KXT70547.1, KXT70548.1, KXT70549.1, KXT70550.1, KXT70551.1, KXT70552.1, KXT70554.1, KXT70555.1, KXT70556.1, KXT69090.1, KXT69092.1, paaI, KXT69094.1, KXT69095.1, KXT69096.1, KXT69097.1, KXT69098.1, KXT69099.1, KXT68794.1, KXT68277.1, KXT68278.1, KXT68280.1, KXT68281.1
Mostly uncharacterized, incl. CoA-binding, and Thioesterase domain: KXT70950.1, KXT70951.1, tadA, KXT69090.1, KXT69092.1, paaI, KXT69094.1, KXT69095.1, KXT69096.1, KXT69097.1, KXT69098.1, KXT69099.1, KXT68277.1, KXT68278.1, KXT68280.1, KXT68281.1
Mixed, incl. Thioesterase domain, and Glycosyl hydrolases family 25: KXT69090.1, KXT69092.1, paaI, KXT69094.1, KXT69095.1
Mixed, incl. CoA-binding, and MafB19-like deaminase: KXT70950.1, KXT70951.1, tadA, KXT68277.1, KXT68278.1, KXT68280.1, KXT68281.1
Mixed, incl. Acetyltransferase (GNAT) family, and Pre-toxin TG: KXT70544.1, KXT70545.1, KXT70546.1, KXT70547.1, KXT70548.1, KXT70549.1, KXT70550.1, KXT70551.1, KXT70552.1, KXT70554.1, KXT70555.1, KXT70556.1, KXT68794.1
Mixed, incl. Acetyltransferase (GNAT) family, and Amino acid permease: KXT70550.1, KXT70551.1, KXT70552.1, KXT70554.1, KXT70555.1, KXT70556.1, KXT68794.1
Mixed, incl. Pre-toxin TG, and Infection with Mycobacterium tuberculosis: KXT70544.1, KXT70545.1, KXT70546.1, KXT70547.1, KXT70548.1, KXT70549.1
Mixed, incl. Amidohydrolase, and Cyclo-ligase activity: KXT70958.1, KXT70959.1, KXT70960.1, KXT70961.1, KXT68324.1
Mixed, incl. Arginine metabolic process, and Peptidase M20A, peptidase V-related: KXT71207.1, KXT71208.1, KXT71106.1, argR_2, KXT70782.1, KXT70421.1, KXT70422.1, KXT70240.1, KXT70241.1, arcA, KXT70243.1, KXT70244.1, KXT70245.1, KXT70246.1, KXT69943.1, KXT69944.1, KXT69946.1, KXT69947.1, slyA_2, KXT69949.1, KXT69681.1, KXT69682.1, KXT69683.1, KXT69684.1, KXT69685.1, KXT69686.1, KXT69687.1, KXT69703.1, KXT69004.1, KXT69005.1, KXT69006.1, KXT69007.1, KXT69008.1, KXT69010.1
Mixed, incl. Arginine metabolic process, and Peptidase M20A, peptidase V-related: KXT71207.1, KXT71208.1, KXT71106.1, argR_2, KXT70240.1, KXT70241.1, arcA, KXT70243.1, KXT70244.1, KXT70245.1, KXT70246.1, KXT69681.1, KXT69682.1, KXT69683.1, KXT69684.1, KXT69685.1, KXT69686.1, KXT69687.1
Mixed, incl. Arginine metabolic process, and Peptidase M20A, peptidase V-related: KXT71207.1, KXT71208.1, KXT71106.1, argR_2, KXT70240.1, KXT70241.1, arcA, KXT70243.1, KXT70244.1, KXT70245.1, KXT70246.1
Arginine catabolic process, and Peptidase M20A, peptidase V-related: arcA, KXT70243.1, KXT70244.1, KXT70245.1, KXT70246.1
Peptidase M20A, peptidase V-related, and Uracil-DNA glycosylase-like: KXT69683.1, KXT69684.1, KXT69685.1, KXT69686.1, KXT69687.1
Mixed, incl. Acetyltransferase (GNAT) domain, and Helix_turn_helix multiple antibiotic resistance protein: KXT70782.1, KXT70421.1, KXT70422.1, KXT69943.1, KXT69944.1, KXT69946.1, KXT69947.1, slyA_2, KXT69949.1, KXT69703.1, KXT69004.1, KXT69005.1, KXT69006.1, KXT69007.1, KXT69008.1, KXT69010.1
Mixed, incl. Acetyltransferase (GNAT) domain, and Helix_turn_helix multiple antibiotic resistance protein: KXT70782.1, KXT70421.1, KXT70422.1, KXT69943.1, KXT69944.1, KXT69946.1, KXT69947.1, slyA_2, KXT69949.1, KXT69703.1, KXT69010.1
Mixed, incl. Cell inner membrane, and Thioesterase domain: KXT69943.1, KXT69944.1, KXT69946.1, KXT69947.1, slyA_2, KXT69949.1
Acetyltransferase (GNAT) domain, and Actinobacterium-type cell wall biogenesis: KXT70782.1, KXT70421.1, KXT70422.1, KXT69703.1, KXT69010.1
Mixed, incl. Response to UV, and Bacterial lipoprotein: KXT69004.1, KXT69005.1, KXT69006.1, KXT69007.1, KXT69008.1
Mixed, incl. DNA-binding HTH domain, TetR-type, and Flavoprotein-like superfamily: KXT71399.1, KXT71400.1, KXT71401.1, KXT71402.1, KXT71404.1, KXT71448.1, KXT71011.1, KXT70993.1, KXT70994.1, KXT70897.1, KXT70898.1, KXT70899.1, KXT70900.1, KXT70901.1, KXT70902.1, KXT70903.1, KXT70905.1, KXT70906.1, KXT70034.1, KXT70035.1, KXT70036.1, KXT70037.1, KXT69960.1, crcB, KXT69962.1, KXT69855.1, KXT69243.1, KXT69244.1, KXT69245.1, azr_2, KXT69247.1, KXT69115.1, ung, KXT69117.1, KXT69122.1, KXT69123.1, KXT69124.1, KXT69125.1, KXT68904.1, KXT68720.1, KXT68434.1, KXT68412.1, KXT68413.1, KXT68414.1, KXT68415.1, KXT68416.1, KXT68417.1, KXT68418.1, KXT68419.1, KXT68420.1
Mixed, incl. DNA-binding HTH domain, TetR-type, and NADPH-dependent FMN reductase-like: KXT71399.1, KXT71400.1, KXT71401.1, KXT71402.1, KXT71404.1, KXT71448.1, KXT71011.1, KXT70993.1, KXT70994.1, KXT70034.1, KXT70035.1, KXT70036.1, KXT70037.1, KXT69855.1, KXT69243.1, KXT69244.1, KXT69245.1, azr_2, KXT69247.1, KXT68904.1, KXT68720.1, KXT68434.1, KXT68412.1, KXT68413.1, KXT68414.1, KXT68415.1, KXT68416.1, KXT68417.1, KXT68418.1, KXT68419.1, KXT68420.1
Mixed, incl. DNA-binding HTH domain, TetR-type, and SnoaL-like domain: KXT71404.1, KXT71448.1, KXT71011.1, KXT70993.1, KXT70994.1, KXT69855.1, KXT68904.1, KXT68434.1, KXT68412.1, KXT68413.1, KXT68414.1, KXT68415.1, KXT68416.1, KXT68417.1, KXT68419.1, KXT68420.1
Mixed, incl. SnoaL-like domain, and Ketone catabolic process: KXT68412.1, KXT68413.1, KXT68414.1, KXT68415.1, KXT68416.1, KXT68417.1
Transcriptional regulator TetR, C-terminal, Firmicutes type: KXT71404.1, KXT71448.1, KXT71011.1, KXT69855.1, KXT68904.1
Aspartyl/Asparaginyl-tRNA synthetase, class IIb, and glutaminyl-tRNA synthase (glutamine-hydrolyzing) activity: hisS, aspS, aspS-2, gatC, gatA, gatB, asnS
Mixed, incl. NADPH-dependent FMN reductase-like, and ApbE family: KXT71399.1, KXT71400.1, KXT71401.1, KXT71402.1, KXT69243.1, KXT69244.1, KXT69245.1, azr_2, KXT69247.1, KXT68720.1, KXT68418.1
NADPH-dependent FMN reductase-like, and ApbE family: KXT69243.1, KXT69244.1, KXT69245.1, azr_2, KXT69247.1, KXT68418.1
Mixed, incl. Nucleus, and Thiamine biosynthetic process: KXT71399.1, KXT71400.1, KXT71401.1, KXT71402.1, KXT68720.1
Mixed, incl. Fluoride transmembrane transport, and FMN binding: KXT70897.1, KXT70898.1, KXT70899.1, KXT70900.1, KXT70901.1, KXT70902.1, KXT70903.1, KXT70905.1, KXT70906.1, KXT69960.1, crcB, KXT69962.1, KXT69115.1, ung, KXT69117.1, KXT69122.1, KXT69123.1, KXT69124.1, KXT69125.1
Mixed, incl. Mannosylation, and Uracil-DNA glycosylase-like: KXT69115.1, ung, KXT69117.1, KXT69122.1, KXT69123.1, KXT69124.1, KXT69125.1
Mixed, incl. ApbE family, and FAD-binding 8: KXT70897.1, KXT70898.1, KXT70899.1, KXT70900.1, KXT70901.1
Mixed, incl. Response to virus, and NUDIX domain: KXT70970.1, KXT70971.1, KXT70972.1, KXT70973.1, prmA, KXT70975.1, KXT70976.1, KXT70977.1, KXT70979.1, KXT70981.1, KXT70982.1, KXT70983.1, KXT70984.1, KXT70317.1, KXT70318.1, KXT70320.1, KXT69175.1, KXT69177.1, KXT69126.1, KXT69127.1, KXT69128.1, KXT69129.1, KXT69130.1, KXT69131.1, KXT69132.1, KXT69133.1, cas2, cas1, KXT69012.1, KXT68501.1, KXT68502.1
Mixed, incl. NUDIX domain, and Hydrolase activity, acting on carbon-nitrogen (but not peptide) bonds, in linear amides: KXT70970.1, KXT70971.1, KXT70972.1, KXT70973.1, prmA, KXT70975.1, KXT70976.1, KXT70977.1, KXT70979.1, KXT70981.1, KXT70982.1, KXT70983.1, KXT70984.1, KXT69175.1, KXT69177.1, KXT69012.1
Mixed, incl. NUDIX domain, and Peptidase C26: KXT70970.1, KXT70971.1, KXT70972.1, KXT70973.1, prmA, KXT70975.1, KXT70976.1, KXT70977.1, KXT70979.1, KXT70981.1
Mixed, incl. Protein alkylation, and PUA-like superfamily: KXT70971.1, KXT70972.1, KXT70973.1, prmA, KXT70975.1
Mixed, incl. Carbon utilization, and Aquaporin-like: KXT70982.1, KXT70983.1, KXT70984.1, KXT69175.1, KXT69177.1, KXT69012.1
Response to virus, and DDE transposase sub-family: KXT70317.1, KXT70318.1, KXT70320.1, KXT69126.1, KXT69127.1, KXT69128.1, KXT69129.1, KXT69130.1, KXT69131.1, KXT69132.1, KXT69133.1, cas2, cas1, KXT68501.1, KXT68502.1
Response to virus: KXT69126.1, KXT69127.1, KXT69128.1, KXT69129.1, KXT69130.1, KXT69131.1, KXT69132.1, KXT69133.1, cas2, cas1
Response to virus: KXT69128.1, KXT69129.1, KXT69130.1, KXT69131.1, KXT69132.1
Mixed, incl. Protein kinase domain, and NusB family: KXT71456.1, priA, fmt, KXT70562.1, KXT70563.1, KXT70564.1
Mixed, incl. Cof family, and Pentose metabolic process: KXT71444.1, KXT70968.1, KXT70969.1, KXT70883.1, KXT70884.1, KXT70885.1, KXT70886.1, KXT70887.1, KXT70888.1, KXT70889.1, KXT70890.1, KXT70626.1, KXT68883.1, KXT68884.1, KXT68619.1, KXT68620.1, KXT68621.1, KXT68623.1, KXT68624.1, KXT68625.1, KXT68495.1, KXT68496.1, KXT68497.1, KXT68498.1, KXT68509.1
